AGORA2 Bradyrhizobium japonicum WSM2793: Vitamin B12 metabolism
Organism: Bradyrhizobium japonicum WSM2793
31 reactions and 31 genes.

1. Cobinamide adenyltransferase, EC 2.5.1.17
   ATP + Cobinamide + H+ <=> Adenosyl cobinamide + triphosphate(5-)  (cytosol)
   Genes: A3AS_RS0102120

2. Adenosyl cobinamide kinase, EC 2.7.1.156
   Adenosyl cobinamide + ATP => Adenosyl cobinamide phosphate + ADP + H+  (cytosol)
   Genes: A3AS_RS0102100

3. Adenosyl cobinamide phosphate guanyltransferase, EC 2.7.1.156
   Adenosyl cobinamide phosphate + GTP + H+ => Adenosine-GDP-cobinamide + Diphosphate  (cytosol)
   Genes: 1038866.3.8323_35.peg

4. Adenosylcobalamin 5-phosphate synthase, EC 3.1.3.73
   Adenosine-GDP-cobinamide + N1-(alpha-D-ribosyl)-5,6-dimethylbenzimidazole => Adenosylcobalamin + GMP + H+  (cytosol)
   Genes: 1038866.3.8322_38.peg

5. Adenosyl cobinamide kinase (GTP), EC 2.7.1.156
   Adenosyl cobinamide + GTP => Adenosyl cobinamide phosphate + GDP + H+  (cytosol)
   Genes: A3AS_RS0102100

6. precorrin-3B C17-methyltransferase, EC 2.1.1.131
   S-Adenosyl-L-methionine + cobalt-precorrin 3 => S-Adenosyl-L-homocysteine + cobalt-precorrin 4  (cytosol)
   Genes: 1038866.3.8334_9.peg

7. S adenosyl L methionine precorrin 1 C methyltransferase
   S-Adenosyl-L-methionine + Precorrin 1 <=> S-Adenosyl-L-homocysteine + dihydrosirohydrochlorin  (cytosol)
   Genes: A3AS_RS0116840 or A3AS_RS0109800 or A3AS_RS0102185

8. S adenosyl L methionine uroporphyrinogen III C methyltransferase
   S-Adenosyl-L-methionine + Uroporphyrinogen III <=> S-Adenosyl-L-homocysteine + H+ + Precorrin 1  (cytosol)
   Genes: A3AS_RS0116840 or A3AS_RS0109800 or A3AS_RS0102185

9. precorrin-2 C20-methyltransferase, EC 2.1.1.130
   S-Adenosyl-L-methionine + dihydrosirohydrochlorin => S-Adenosyl-L-homocysteine + H+ + Precorrin 3 A  (cytosol)
   Genes: 1038866.3.8333.peg

10. Cobalamin biosynthesis protein CobG, EC 1.14.13.83
   H+ + 0.5 O2 + Precorrin 3 A => Precorrin 3B  (cytosol)
   Genes: 1038866.3.8331_40.peg

11. precorrin-3B C17-methyltransferase, EC 2.1.1.131
   S-Adenosyl-L-methionine + Precorrin 3B => S-Adenosyl-L-homocysteine + 3 H+ + Precorrin 4  (cytosol)
   Genes: 1038866.3.8334_9.peg

12. precorrin-4 C11-methyltransferase, EC 2.1.1.133
   S-Adenosyl-L-methionine + Precorrin 4 => S-Adenosyl-L-homocysteine + H+ + Precorrin 5  (cytosol)
   Genes: 1038866.3.8338.peg

13. Precorrin 5 <=> Precorrin 6X, EC 2.1.1.152
   S-Adenosyl-L-methionine + H2O + Precorrin 5 => Acetate + S-Adenosyl-L-homocysteine + H+ + Precorrin 6A  (cytosol)
   Genes: 1038866.3.8343.peg

14. precorrin-6A reductase, EC 1.3.1.54
   H+ + NADPH + Precorrin 6A => NADP+ + Precorrin 6B  (cytosol)
   Genes: 1038866.3.8335_15.peg

15. precorrin-6Y C5,15-methyltransferase (decarboxylating), EC 2.1.1.132
   2 S-Adenosyl-L-methionine + Precorrin 6B => 2 S-Adenosyl-L-homocysteine + CO2 + 2 H+ + Precorrin 8  (cytosol)
   Genes: 1038866.3.8336_21_17.peg

16. precorrin-8X methylmutase, EC 5.4.1.2
   H+ + Precorrin 8 => Hydrogenobyrinate  (cytosol)
   Genes: 1038866.3.8332_24.peg

17. Hydrogenobyrinate  <=> Hydrogenobyrinate a,c diamide, EC 6.3.5.9, 6.3.5.11
   2 ATP + 2 L-glutamine + H2O + Hydrogenobyrinate => 2 ADP + 2 L-glutamate + H+ + Hydrogenobyrinate a,c diamide + Diphosphate  (cytosol)
   Genes: 1038866.3.8339_28.peg

18. cobaltochelatase, EC 6.6.1.2
   ATP + Co2+ + H2O + Hydrogenobyrinate a,c diamide => ADP + Cob(II)yrinate a,c diamide + 3 H+ + phosphate  (cytosol)
   Genes: 1038866.3.1704_44.peg or 1038866.3.1705_45.peg or 1038866.3.8329_49.peg

19. cob(II)yrinic acid a,c-diamide reductase, EC 1.16.8.1
   2 Cob(II)yrinate a,c diamide + NADH => 2 Cob(I)yrinate a,c diamide + H+ + NAD+  (cytosol)
   Genes: A3AS_RS0102090

20. cob(I)yrinic acid a,c-diamide adenosyltransferase, EC 2.5.1.17
   ATP + Cob(I)yrinate a,c diamide + H+ => Adenosyl cobyrinate diamide + triphosphate(5-)  (cytosol)
   Genes: 1038866.3.7651_31.peg or 1038866.3.8327_29.peg

21. adenosylcobyric acid synthase (glutamine-hydrolysing), EC 6.3.5.10
   Adenosyl cobyrinate diamide + 4 ATP + 4 L-glutamine + 4 H2O => adenosyl-cobyric acid + 4 ADP + 4 L-glutamate + 4 H+ + 4 phosphate  (cytosol)
   Genes: 1038866.3.8326.peg

22. adenosylcobinamide-phosphate synthase, EC 6.3.1.10
   adenosyl-cobyric acid + D-1-Aminopropan-2-ol O-phosphate + ATP => Adenosyl cobinamide phosphate + ADP + H+ + phosphate  (cytosol)
   Genes: 1038866.3.8324_33.peg

23. sirohydrochlorin dehydrogenase (NAD), EC 1.3.1.76, 2.1.1.107
   dihydrosirohydrochlorin + NAD+ => H+ + NADH + sirohydrochlorin  (cytosol)
   Genes: 1038866.3.3175_1_2.peg or 1038866.3.3175_1_2.peg or 1038866.3.4363_2.peg or 1038866.3.8340_2.peg

24. sirohydrochlorin ferrochelatase, EC 2.1.1.107, 1.3.1.76, 4.99.1.4
   Fe2+ + sirohydrochlorin => 3 H+ + Siroheme  (cytosol)
   Genes: A3AS_RS0116840

25. precorrin-6A reductase, EC 1.3.1.54
   cobalt-precorrin 6 + H+ + NADPH => cobalt-dihydro-precorrin 6 + NADP+  (cytosol)
   Genes: 1038866.3.8335_15.peg

26. precorrin-6Y C5,15-methyltransferase (decarboxylating), EC 2.1.1.132
   2 S-Adenosyl-L-methionine + cobalt-dihydro-precorrin 6 => 2 S-Adenosyl-L-homocysteine + CO2 + cobalt-precorrin 8 + H+  (cytosol)
   Genes: 1038866.3.8336_21_17.peg

27. precorrin-8X methylmutase, EC 5.4.1.2
   cobalt-precorrin 8 <=> Cobyrinate  (cytosol)
   Genes: 1038866.3.8332_24.peg

28. Cob(II)yrinate a,c-diamide synthase (glutamine-hydrolysing), EC 6.3.1.-
   2 ATP + Cobyrinate + 2 L-glutamine + H2O => 2 ADP + Cob(II)yrinate a,c diamide + 2 L-glutamate + H+ + Diphosphate  (cytosol)
   Genes: 1038866.3.8339_28.peg

29. Oxygen Independent coproporphyrinogen-III oxidase, EC 1.3.99.22
   2 S-Adenosyl-L-methionine + Coproporphyrinogen III => 2 CO2 + 2 5-Deoxyadenosine + 2 L-methionine + Protoporphyrinogen IX  (cytosol)
   Genes: A3AS_RS0112045 or A3AS_RS0136530

30. alpha-ribazole 5-phosphate phosphatase, EC 3.1.3.-
   N1-(5-Phospho-alpha-D-ribosyl)-5,6-dimethylbenzimidazole + H2O => phosphate + N1-(alpha-D-ribosyl)-5,6-dimethylbenzimidazole  (cytosol)
   Genes: A3AS_RS0102205

31. threonine-phosphate decarboxylase, EC 4.1.1.81
   H+ + L-Threonine O-3-phosphate => D-1-Aminopropan-2-ol O-phosphate + CO2  (cytosol)
   Genes: 1038866.3.8325.peg